A KEGG organism pathway
Organism: Methanomethylophilus alvi (Prokaryotes > Archaea > Thermoplasmatota > Methanomethylophilus)
Projected from a reference pathway through KEGG orthologs, so not all of it need apply to this organism.

Reaction sequence 1
Step 1: UDP-glucose <=> UDP-alpha-D-galactose (R00291, EC 5.1.3.2). Catalysed by UDP-glucose 4-epimerase: MMALV_05330.
Step 2: UDP-alpha-D-galactose <=> UDP-alpha-D-galactofuranose (R00505, EC 5.4.99.9). Catalysed by UDP-galactopyranose mutase: MMALV_05340.

Further reactions
D-Galactose <=> alpha-D-Galactose (R10619, EC 5.1.3.3). Catalysed by aldose 1-epimerase: MMALV_05480.
D-Glucose 1-phosphate <=> alpha-D-Glucose 6-phosphate (R00959, EC 5.4.2.2). Catalysed by phosphomannomutase / phosphoglucomutase: MMALV_02250.

Name of this pathway: Galactose metabolism - Methanomethylophilus alvi
KEGG pathway max00052
Class: Metabolism > Carbohydrate metabolism

Modules complete in this genome
UDP-Galf biosynthesis, UDP-Glc => UDP-Galf (M01004)
